One subsystem of EMBL GEMs Knoellia aerolata DSM 18566, a genome-scale metabolic model of Knoellia aerolata DSM 18566: 3 reactions and 3 genes.
The model file names no subsystems; reactions are grouped by the subsystem or pathway that their identifiers have in BiGG, VMH, KEGG or MetaCyc, so a group may be only a fragment of its pathway.

1. Glycolate oxidase, EC 1.1.3.15
   Glycolate + O2 -> Glyoxylate + Hydrogen peroxide  (cytosol)
   Genes: WP_035939293.1

2. Glyoxylate oxidase
   Glyoxylate + H2O + Nicotinamide adenine dinucleotide -> 2 H+ + Nicotinamide adenine dinucleotide - reduced + Oxalate  (cytosol)
   Genes: WP_035931512.1 or WP_035937186.1

3. Serine-glyoxilate aminotransferase, EC 2.6.1.45
   Glyoxylate + L-Serine <-> Glycine + Hydroxypyruvate  (cytosol)

Subsystem: Glyoxylate and dicarboxylate metabolism